Organism: Clarias magur. Proteins placed by automatic annotation (unreviewed entries).

Member: NAD(P)H oxidase (H2O2-forming) (EC 1.6.3.1). Genes: duox1 (DAT39_002739, A0A8J4UE27)
  NADH + O2 + H(+) = H2O2 + NAD(+) [RHEA:11264]
  NADPH + O2 + H(+) = H2O2 + NADP(+) [RHEA:11260]

Pathway: thyroid hormone biosynthesis (hormone biosynthesis) in Clarias magur.
